UDP-alpha-D-glucuronate biosynthesis in Antrostomus carolinensis

Class: Nucleotide-sugar biosynthesis. Proteins placed by automatic annotation (unreviewed entries).

Sub-pathway: UDP-alpha-D-glucuronate from UDP-alpha-D-glucose
Step 1 of 1: UDP-glucose 6-dehydrogenase (EC 1.1.1.22). Genes: N321_08158 (A0A094L457)
  UDP-alpha-D-glucose + 2 NAD(+) + H2O = UDP-alpha-D-glucuronate + 2 NADH + 3 H(+) [RHEA:23596]
